UDP-alpha-D-xylose biosynthesis in Fusarium longipes

Class: Nucleotide-sugar biosynthesis. Proteins placed by automatic annotation (unreviewed entries).

Sub-pathway: UDP-alpha-D-xylose from UDP-alpha-D-glucuronate
Step 1 of 1: UDP-glucuronate decarboxylase (EC 4.1.1.35). Genes: FLONG3_549 (A0A395T9I3)
  UDP-alpha-D-glucuronate + H(+) = UDP-alpha-D-xylose + CO2 [RHEA:23916]
